Styrene degradation in Cyanidioschyzon merolae strain 10D
Subsystem of Path2Models BMID000000141432, a genome-scale metabolic model of Cyanidioschyzon merolae strain 10D. It holds 2 reactions and 2 genes.
The model assigns no subsystems; reactions are grouped by the KEGG pathway of their KEGG reaction, so a group may be only a fragment of its pathway. Arrows are two-way because the pipeline did not curate directions.

1. 4-Maleylacetoacetate cis-trans-isomerase (MNXR3379_i), EC 5.2.1.2
   4-maleylacetoacetate ⇌ 4-fumarylacetoacetate(2-)  (intracellular)
   Genes: CYME_CMF123C
   KEGG R03181

2. 4-fumarylacetoacetate fumarylhydrolase (MNXR2339_i), EC 3.7.1.2
   H2O + 4-fumarylacetoacetate(2-) ⇌ H(+) + acetoacetate + fumarate(2-)  (intracellular)
   Genes: CYME_CMQ154C
   KEGG R01364

Genes: CYME_CMF123C, CYME_CMQ154C